ZBTB40: predicted functional interactions
Reactome functional interaction network. Organism: Homo sapiens.

ZBTB40 has a predicted functional interaction (classifier score) with ELF2 (0.91), HIVEP1 (0.88), KLF16 (0.89), ZFP3 (0.89), ZFP41 (0.89), ZFP57 (0.89), ZFP62 (0.90), ZFP69 (0.89), ZIM3 (0.89), ZNF10 (0.89), ZNF100 (0.89), ZNF124 (0.89), ZNF140 (0.89), ZNF142 (0.91), ZNF169 (0.91), ZNF180 (0.89), ZNF19 (0.89), ZNF20 (0.89), ZNF208 (0.89), ZNF212 (0.88), ZNF225 (0.89), ZNF248 (0.89), ZNF25 (0.89), ZNF266 (0.89), ZNF319 (0.89), ZNF337 (0.91), ZNF343 (0.89), ZNF358 (0.89), ZNF362 (0.89), ZNF383 (0.89), ZNF391 (0.91), ZNF398 (0.89), ZNF404 (0.89), ZNF425 (0.89), ZNF426 (0.89), ZNF433 (0.89), ZNF439 (0.89), ZNF440 (0.89), ZNF485 (0.89), ZNF486 (0.89), ZNF491 (0.91), ZNF497 (0.89), ZNF529 (0.89), ZNF534 (0.89), ZNF550 (0.89), ZNF552 (0.89), ZNF554 (0.91), ZNF555 (0.89), ZNF556 (0.89), ZNF557 (0.91), ZNF558 (0.89), ZNF559 (0.89), ZNF560 (0.89), ZNF566 (0.89), ZNF574 (0.89), ZNF582 (0.89), ZNF584 (0.89), ZNF596 (0.89), ZNF599 (0.89), ZNF614 (0.89), ZNF615 (0.89), ZNF619 (0.89), ZNF620 (0.89), ZNF627 (0.89), ZNF653 (0.89), ZNF668 (0.89), ZNF669 (0.89), ZNF670 (0.89), ZNF674 (0.89), ZNF683 (0.89), ZNF684 (0.89), ZNF689 (0.97), ZNF69 (0.89), ZNF70 (0.89), ZNF701 (0.89), ZNF705A (0.89), ZNF705G (0.89), ZNF713 (0.89), ZNF749 (0.89), ZNF75A (0.89), ZNF764 (0.91), ZNF768 (0.89), ZNF77 (0.89), ZNF777 (0.89), ZNF778 (0.91), ZNF785 (0.89), ZNF79 (0.89), ZNF80 (0.89), ZNF808 (0.89), ZNF846 (0.89), ZNF875 (0.89), ZNF891 (0.89), ZSCAN2 (0.89), ZSCAN31 (0.89), ZSCAN4 (0.89).